Organism: Paenibacillus sacheonensis. Proteins placed by automatic annotation (unreviewed entries).

Sub-pathway: L-glutamate from L-proline
Step 1 of 2: proline dehydrogenase (EC 1.5.5.2). Genes: GT003_04230 (A0A7X4YMP4)
  L-proline + a quinone = (S)-1-pyrroline-5-carboxylate + a quinol + H(+) [RHEA:23784]

Pathway: L-proline degradation into L-glutamate (amino-acid degradation) in Paenibacillus sacheonensis.
